MapMan bin: Protein homeostasis > proteolysis > serine-type peptidase activities > chloroplast Clp-type protease complex > plant-specific stabilizing component ClpT
Species: Brachypodium distachyon
Database: MapMan bin assignment (PLAZA 5.0)
Identifier: 19.4.2.9.3
Parent bin: Protein homeostasis > proteolysis > serine-type peptidase activities > chloroplast Clp-type protease complex

Genes assigned to this bin (1):
- LOC100844920 (ATP-dependent Clp protease ATP-binding subunit CLPT1, chloroplastic)
